Glycerol degradation via glycerol kinase pathway in Nocardioides caeni

Class: Polyol metabolism. Proteins placed by automatic annotation (unreviewed entries).

Sub-pathway: sn-glycerol 3-phosphate from glycerol
Step 1 of 1: glycerol kinase (EC 2.7.1.30). Genes: glpK (E9934_09505, A0A4S8NE44)
  glycerol + ATP = sn-glycerol 3-phosphate + ADP + H(+) [RHEA:21644]
